Transcriptional activity of SMAD2/SMAD3:SMAD4 heterotrimer

Organism: Caenorhabditis elegans
Source: Reactome R-CEL-2173793; GO: DNA-templated transcription (GO:0006351)

Inferred computationally, by protein orthology, from the curated human pathway; names of forms and residue numbers follow that pathway's proteins.

References, PMID: 19135894, 16751101, 10531062, 18568018, 12150994, 10199400

Part of: Generic Transcription Pathway; Signaling by TGF-beta Receptor Complex
Contains the pathways:
- SMAD2/SMAD3:SMAD4 heterotrimer regulates transcription
- Downregulation of SMAD2/3:SMAD4 transcriptional activity

Genes (sub-pathways included) (30): F52C6.3, Y92H12A.2, ccnk-1, cdk-8, cdk-9, cic-1, cit-1.1, cit-1.2, daf-3, daf-8, dpl-1, efl-1, efl-2, kpc-1, let-70, lin-35, mpk-1, nkb-1, nkb-2, nkb-3, ppm-1.A, skp-1, sma-4, sptf-2, sptf-3, tag-68, ubc-24, ubq-1, ubq-2, yap-1